Glycine betaine biosynthesis III

Organism: Vigna angularis
Source: Plant Reactome R-VAN-1119579

Inferred computationally, by protein orthology, from the curated rice pathway; names of forms and residue numbers follow that pathway's proteins.

Part of: Amino acid biosynthesis

Steps:

Step 1. betaine-aldehyde dehydrogenase
Reaction: BETALD + NAD+ + H2O → BET + NADH
Location: chloroplast
Catalyst: LR48_Vigan04g054200, betaine-aldehyde dehydrogenase (NAD+) activity (EC 1.2.1.8)
Where:
  BETALD = betaine aldehyde
  BET = glycine betaine

Genes (1): LR48_Vigan04g054200